L-proline biosynthesis in Pseudomonas japonica

Class: Amino-acid biosynthesis. Proteins placed by automatic annotation (unreviewed entries).

Sub-pathway: L-glutamate 5-semialdehyde from L-glutamate
Step 1 of 2: glutamate 5-kinase (EC 2.7.2.11). Genes: proB (SAMN05444352_12335, A0A239JQS4)
  L-glutamate + ATP = L-glutamyl 5-phosphate + ADP [RHEA:14877]
Step 2 of 2: glutamate-5-semialdehyde dehydrogenase (EC 1.2.1.41). Genes: proA (SAMN05444352_107162, A0A239E8X3)
  L-glutamate 5-semialdehyde + phosphate + NADP(+) = L-glutamyl 5-phosphate + NADPH + H(+) [RHEA:19541]

Sub-pathway: L-proline from L-glutamate 5-semialdehyde
Step 1 of 1: pyrroline-5-carboxylate reductase (EC 1.5.1.2). Genes: proC (SAMN05444352_104205, A0A239CGY2)
  L-proline + NADP(+) = (S)-1-pyrroline-5-carboxylate + NADPH + 2 H(+) [RHEA:14109]
  L-proline + NAD(+) = (S)-1-pyrroline-5-carboxylate + NADH + 2 H(+) [RHEA:14105]
